Taurine and hypotaurine metabolism - Orrella marina
KEGG pathway boz00430
Organism: Orrella marina (Prokaryotes > Bacteria > Betaproteobacteria > Orrella)
Projected from a reference pathway through KEGG orthologs, so not all of it need apply to this organism.
Class: Metabolism > Metabolism of other amino acids

Phosphate acetyltransferase-acetate kinase pathway, acetyl-CoA => acetate (module M00579, complete in this genome)
(1) Acetyl-CoA <=> Acetyl phosphate. Acetyl-CoA + Orthophosphate <=> CoA + Acetyl phosphate (R00230, EC 2.3.1.8). Catalysed by phosphate acetyltransferase: DBV39_08100.
(2) Acetyl phosphate <=> Acetate. ATP + Acetate <=> ADP + Acetyl phosphate (R00315, EC 2.7.2.1). Catalysed by acetate kinase: DBV39_18605.

Further reactions
  L-Cysteate => Taurine. L-Cysteate <=> Taurine + CO2 (R01682, EC 4.1.1.15). Catalysed by glutamate decarboxylase: DBV39_04780.
  Taurine => 5-L-Glutamyl-taurine. (5-L-Glutamyl)-peptide + Taurine <=> Peptide + 5-L-Glutamyl-taurine (R01687, EC 2.3.2.2). Catalysed by gamma-glutamyltranspeptidase / glutathione hydrolase: DBV39_18545, ggt (DBV39_05645), DBV39_05770, DBV39_11000.
  3-Sulfino-L-alanine => Hypotaurine. 3-Sulfino-L-alanine <=> Hypotaurine + CO2 (R02466, EC 4.1.1.15). Catalysed by glutamate decarboxylase: DBV39_04780.

Modules complete in this genome
  Phosphate acetyltransferase-acetate kinase pathway, acetyl-CoA => acetate (M00579)
